L-isoleucine biosynthesis in Enhygromyxa salina

Class: Amino-acid biosynthesis. Proteins placed by automatic annotation (unreviewed entries).

Sub-pathway: L-isoleucine from 2-oxobutanoate
Step 4 of 4: branched-chain-amino-acid transaminase (EC 2.6.1.42). Genes: ilvE (ENSA5_18880, A0A2S9YCW6)
  L-isoleucine + 2-oxoglutarate = (S)-3-methyl-2-oxopentanoate + L-glutamate [RHEA:24801]
  L-leucine + 2-oxoglutarate = 4-methyl-2-oxopentanoate + L-glutamate [RHEA:18321]
  L-valine + 2-oxoglutarate = 3-methyl-2-oxobutanoate + L-glutamate [RHEA:24813]
